# Valine, leucine and isoleucine biosynthesis - Thermotoga maritima MSB8
KEGG pathway tma00290
Organism: Thermotoga maritima MSB8 (Prokaryotes > Bacteria > Thermotogota > Thermotoga)
Genes are placed on KEGG's reference pathway by orthology. The organism may not use every step.
Class: Metabolism > Amino acid metabolism

[Valine/isoleucine biosynthesis, pyruvate => valine / 2-oxobutanoate => isoleucine (module M00019, complete in this genome)]
1) Pyruvate => (S)-2-Acetolactate. (S)-2-Acetolactate + CO2 <=> 2 Pyruvate (R00226, EC 2.2.1.6). Catalysed by acetolactate synthase I/II/III large subunit: TM0548; acetolactate synthase I/III small subunit: TM0549.
2) (S)-2-Acetolactate <=> 3-Hydroxy-3-methyl-2-oxobutanoic acid (R05071, EC 1.1.1.86). Catalysed by ketol-acid reductoisomerase: TM0550.
3) 3-Hydroxy-3-methyl-2-oxobutanoic acid <=> (R)-2,3-Dihydroxy-3-methylbutanoate. (R)-2,3-Dihydroxy-3-methylbutanoate + NADP+ <=> 3-Hydroxy-3-methyl-2-oxobutanoic acid + NADPH + H+ (R04440, EC 1.1.1.86). Catalysed by ketol-acid reductoisomerase: TM0550.
  Alternative to steps 2-3: (S)-2-Acetolactate => (R)-2,3-Dihydroxy-3-methylbutanoate. (R)-2,3-Dihydroxy-3-methylbutanoate + NADP+ <=> (S)-2-Acetolactate + NADPH + H+ (R04439, EC 1.1.1.86). Catalysed by ketol-acid reductoisomerase: TM0550.
4) (R)-2,3-Dihydroxy-3-methylbutanoate => 3-Methyl-2-oxobutanoic acid. (R)-2,3-Dihydroxy-3-methylbutanoate <=> 3-Methyl-2-oxobutanoic acid + H2O (R04441, EC 4.2.1.9). Catalysed by dihydroxy-acid dehydratase: TM0551.
5) 3-Methyl-2-oxobutanoic acid => L-Valine. L-Valine + 2-Oxoglutarate <=> 3-Methyl-2-oxobutanoic acid + L-Glutamate (R01214, EC 2.6.1.42). Catalysed by branched-chain amino acid aminotransferase: TM0831.
6) New starting compound: 2-Oxobutanoate => (S)-2-Aceto-2-hydroxybutanoate. Pyruvate + 2-Oxobutanoate <=> (S)-2-Aceto-2-hydroxybutanoate + CO2 (R08648, EC 2.2.1.6). Catalysed by acetolactate synthase I/II/III large subunit: TM0548; acetolactate synthase I/III small subunit: TM0549.
7) (S)-2-Aceto-2-hydroxybutanoate <=> (R)-3-Hydroxy-3-methyl-2-oxopentanoate (R05069, EC 1.1.1.86). Catalysed by ketol-acid reductoisomerase: TM0550.
8) (R)-3-Hydroxy-3-methyl-2-oxopentanoate <=> (R)-2,3-Dihydroxy-3-methylpentanoate. (R)-2,3-Dihydroxy-3-methylpentanoate + NADP+ <=> (R)-3-Hydroxy-3-methyl-2-oxopentanoate + NADPH + H+ (R05068, EC 1.1.1.86). Catalysed by ketol-acid reductoisomerase: TM0550.
9) (R)-2,3-Dihydroxy-3-methylpentanoate => (S)-3-Methyl-2-oxopentanoic acid. (R)-2,3-Dihydroxy-3-methylpentanoate <=> (S)-3-Methyl-2-oxopentanoic acid + H2O (R05070, EC 4.2.1.9). Catalysed by dihydroxy-acid dehydratase: TM0551.
10) (S)-3-Methyl-2-oxopentanoic acid => L-Isoleucine. L-Isoleucine + 2-Oxoglutarate <=> (S)-3-Methyl-2-oxopentanoic acid + L-Glutamate (R02199, EC 2.6.1.42). Catalysed by branched-chain amino acid aminotransferase: TM0831.

[Leucine biosynthesis, 2-oxoisovalerate => 2-oxoisocaproate (module M00432, complete in this genome)]
1) 3-Methyl-2-oxobutanoic acid + Acetyl-CoA => alpha-Isopropylmalate. alpha-Isopropylmalate + CoA <=> Acetyl-CoA + 3-Methyl-2-oxobutanoic acid + H2O (R01213, EC 2.3.3.13). Catalysed by 2-isopropylmalate synthase: TM0552, TM0553.
2) alpha-Isopropylmalate <=> (2R,3S)-3-Isopropylmalate. alpha-Isopropylmalate <=> 2-Isopropylmaleate + H2O (R03968, EC 4.2.1.33). Catalysed by 3-isopropylmalate/(R)-2-methylmalate dehydratase large subunit: TM0291, TM0554; 3-isopropylmalate/(R)-2-methylmalate dehydratase small subunit: TM0292, TM0555. Then: (2R,3S)-3-Isopropylmalate <=> 2-Isopropylmaleate + H2O (R04001, EC 4.2.1.33). Catalysed by 3-isopropylmalate/(R)-2-methylmalate dehydratase large subunit: TM0291, TM0554; 3-isopropylmalate/(R)-2-methylmalate dehydratase small subunit: TM0292, TM0555.
3) (2R,3S)-3-Isopropylmalate => 4-Methyl-2-oxopentanoate. (2R,3S)-3-Isopropylmalate + NAD+ <=> (2S)-2-Isopropyl-3-oxosuccinate + NADH + H+ (R04426, EC 1.1.1.85). Catalysed by 3-isopropylmalate dehydrogenase: TM0556. Then: 4-Methyl-2-oxopentanoate + CO2 <=> (2S)-2-Isopropyl-3-oxosuccinate (R01652). Non-enzymatic.

[Isoleucine biosynthesis, pyruvate => 2-oxobutanoate (module M00535, partly present)]
1) Pyruvate => (R)-2-Methylmalate. Reaction R07399. No gene is listed for this step.
2) (R)-2-Methylmalate => 2-Methylmaleate. (R)-2-Methylmalate <=> 2-Methylmaleate + H2O (R03896, EC 4.2.1.35). Catalysed by 3-isopropylmalate/(R)-2-methylmalate dehydratase large subunit: TM0291, TM0554; 3-isopropylmalate/(R)-2-methylmalate dehydratase small subunit: TM0292, TM0555.
3) 2-Methylmaleate => D-erythro-3-Methylmalate. 2-Methylmaleate + H2O <=> D-erythro-3-Methylmalate (R03898, EC 4.2.1.35). Catalysed by 3-isopropylmalate/(R)-2-methylmalate dehydratase large subunit: TM0291, TM0554; 3-isopropylmalate/(R)-2-methylmalate dehydratase small subunit: TM0292, TM0555.
4) D-erythro-3-Methylmalate => 2-Oxobutanoate. 2-Oxobutanoate + CO2 + NADH + H+ <=> D-erythro-3-Methylmalate + NAD+ (R00994, EC 1.1.1.85). Catalysed by 3-isopropylmalate dehydrogenase: TM0556.

[Further reactions]
  L-Threonine => 2-Oxobutanoate. L-Threonine <=> 2-Oxobutanoate + Ammonia (R00996, EC 4.3.1.19). Catalysed by threonine dehydratase: TM0356.
  L-Leucine <=> 4-Methyl-2-oxopentanoate. L-Leucine + 2-Oxoglutarate <=> 4-Methyl-2-oxopentanoate + L-Glutamate (R01090, EC 2.6.1.42). Catalysed by branched-chain amino acid aminotransferase: TM0831.

[Modules complete in this genome]
  Valine/isoleucine biosynthesis, pyruvate => valine / 2-oxobutanoate => isoleucine (M00019)
  Isoleucine biosynthesis, threonine => 2-oxobutanoate => isoleucine (M00570)
  Leucine biosynthesis, 2-oxoisovalerate => 2-oxoisocaproate (M00432)
